Organism: Thermomonospora curvata DSM 43183. Proteins placed by automatic annotation (unreviewed entries).

Other members. Genes: Tcur_0972 (D1A7G9)

Pathway: protein glycosylation (protein modification) in Thermomonospora curvata DSM 43183.
